Organism: Sorghum bicolor
Source: MapMan bin assignment (PLAZA 5.0)

Genes assigned to this bin (1):
- LOC8075365 (probable chromatin-remodeling complex ATPase chain)

MapMan bin: Chromatin organisation > nucleosome remodeling > ISWI chromatin remodeling complexes > shared ATPase component (CHR11/CHR17)
Identifier: 12.4.2.1
Parent bin: Chromatin organisation > nucleosome remodeling > ISWI chromatin remodeling complexes
